Organism: Chryseobacterium flavum. Proteins placed by automatic annotation (unreviewed entries).

Sub-pathway: AMP from ADP
Step 1 of 1: adenylate kinase (EC 2.7.4.3). Genes: adk (DRF59_06110, A0A3D9CQ59)
  AMP + ATP = 2 ADP [RHEA:12973]

Sub-pathway: AMP from adenine
Step 1 of 1: adenine phosphoribosyltransferase (EC 2.4.2.7). Genes: apt (DRF59_03850, A0A3D9CTC7)
  AMP + diphosphate = 5-phospho-alpha-D-ribose 1-diphosphate + adenine [RHEA:16609]

Pathway: AMP biosynthesis via salvage pathway (purine metabolism) in Chryseobacterium flavum.
